Novobiocin biosynthesis - Phaeobacter sp. G2
KEGG pathway phae00401
Organism: Phaeobacter sp. G2 (Prokaryotes > Bacteria > Alphaproteobacteria > Phaeobacter)
The steps and any description are KEGG's general ones. This genome's genes are matched to them by orthology.
Class: Metabolism > Biosynthesis of other secondary metabolites

Reactions:
- L-Tyrosine <=> 3-(4-Hydroxyphenyl)pyruvate. L-Tyrosine + 2-Oxoglutarate <=> 3-(4-Hydroxyphenyl)pyruvate + L-Glutamate (R00734, EC 2.6.1.1, 2.6.1.9). Catalysed by aspartate aminotransferase: N1037_14375, N1037_22875; aspartate aminotransferase: N1037_16810, N1037_18670; histidinol-phosphate aminotransferase: N1037_15835, hisC (N1037_16530).
- Prephenate => 3-(4-Hydroxyphenyl)pyruvate. Prephenate + NAD+ <=> 3-(4-Hydroxyphenyl)pyruvate + CO2 + NADH + H+ (R01728, EC 1.3.1.12). Catalysed by cyclohexadieny/prephenate dehydrogenase: N1037_16525.
